Transport, periplasmatic in Klebsiella pneumoniae ERR2221116 (part 2 of 2)
Subsystem of AGORA2 Klebsiella pneumoniae ERR2221116, a genome-scale metabolic model of Klebsiella pneumoniae ERR2221116, version 2.01. It holds 444 reactions.
Reactions are grouped by the subsystem they have in other AGORA2 strains.

- ATP [cytoplasm] + Glycylphenylalanine [periplasm] + H2O [cytoplasm] -> ADP [cytoplasm] + Glycylphenylalanine [cytoplasm] + H+ [cytoplasm] + phosphate [cytoplasm]. Glycyl-L-phenylalanine transport via ABC system, periplasmatic, no gene assigned.
- Glycylproline [extracellular] <-> Glycylproline [periplasm]. Glycylproline diffusion extracellular to periplasm, no gene assigned.
- ATP [cytoplasm] + Glycylproline [periplasm] + H2O [cytoplasm] -> ADP [cytoplasm] + Glycylproline [cytoplasm] + H+ [cytoplasm] + phosphate [cytoplasm]. Glycyl-L-proline transport via ABC system, periplasmatic, no gene assigned.
- Glycyl-L-tyrosine [extracellular] <-> Glycyl-L-tyrosine [periplasm]. Glycyl-L-tyrosine diffusion extracellular to periplasm, no gene assigned.
- ATP [cytoplasm] + Glycyl-L-tyrosine [periplasm] + H2O [cytoplasm] -> ADP [cytoplasm] + Glycyl-L-tyrosine [cytoplasm] + H+ [cytoplasm] + phosphate [cytoplasm]. Glycyl-L-tyrosine transport via ABC system, periplasmatic, no gene assigned.
- Glycine [extracellular] <-> Glycine [periplasm]. Glycine diffusion extracellular to periplasm, no gene assigned.
- Glycine [periplasm] + H+ [periplasm] <-> Glycine [cytoplasm] + H+ [cytoplasm]. Glycine Reversible Transport via Proton Symport, periplasmatic, no gene assigned.
- Guanosine [extracellular] <-> Guanosine [periplasm]. Guanosine diffusion extracellular to periplasm, no gene assigned.
- Guanosine [periplasm] + H+ [periplasm] <-> Guanosine [cytoplasm] + H+ [cytoplasm]. Guanosine Transport in via Proton Symport Reversible, periplasmatic, no gene assigned.
- H2O [extracellular] <-> H2O [periplasm]. Water diffusion extracellular to periplasm, no gene assigned.
- H2O [periplasm] <-> H2O [cytoplasm]. H2O Transport via Diffusion, periplasmatic, no gene assigned.
- Hydrogen [cytoplasm] <-> Hydrogen [periplasm]. hydrogen transport, periplasmatic, no gene assigned.
- Hydrogen [extracellular] <-> Hydrogen [periplasm]. Hydrogen diffusion extracellular to periplasm, no gene assigned.
- Hexadecanoate (n-C16:0) [extracellular] <-> Hexadecanoate (n-C16:0) [periplasm]. Hexadecanoate (n-C16:0) diffusion extracellular to periplasm, no gene assigned.
- H+ [periplasm] + Hexadecanoate (n-C16:0) [periplasm] -> H+ [cytoplasm] + Hexadecanoate (n-C16:0) [cytoplasm]. Hexadecanoate transport via proton symport, periplasmatic, no gene assigned.
- hexanesulfonate [extracellular] <-> hexanesulfonate [periplasm]. hexanesulfonate diffusion extracellular to periplasm, no gene assigned.
- ATP [cytoplasm] + H2O [cytoplasm] + hexanesulfonate [periplasm] -> ADP [cytoplasm] + H+ [cytoplasm] + hexanesulfonate [cytoplasm] + phosphate [cytoplasm]. hexanesulfonate transport via ABC system, periplasmatic, no gene assigned.
- ATP [cytoplasm] + H2O [cytoplasm] + Hg2+ [cytoplasm] -> ADP [cytoplasm] + H+ [cytoplasm] + Hg2+ [periplasm] + phosphate [cytoplasm]. Mercury (Hg+2) ABC transporter, periplasmatic, no gene assigned.
- Hg2+ [extracellular] <-> Hg2+ [periplasm]. Hg2+ diffusion extracellular to periplasm, no gene assigned.
- L-histidine [extracellular] <-> L-histidine [periplasm]. L-histidine diffusion extracellular to periplasm, no gene assigned.
- ATP [cytoplasm] + H2O [cytoplasm] + L-histidine [periplasm] -> ADP [cytoplasm] + H+ [cytoplasm] + L-histidine [cytoplasm] + phosphate [cytoplasm]. L-histidine transport via ABC system, periplasmatic (EC 3.6.3.21), no gene assigned.
- H+ [periplasm] + L-histidine [periplasm] <-> H+ [cytoplasm] + L-histidine [cytoplasm]. L-histidine reversible transport via proton symport, periplasmatic, no gene assigned.
- Hypoxanthine [extracellular] <-> Hypoxanthine [periplasm]. Hypoxanthine diffusion extracellular to periplasm, no gene assigned.
- Hypoxanthine [periplasm] -> Hypoxanthine [cytoplasm]. Hypoxanthine transport irreversible, periplasmatic, no gene assigned.
- H+ [extracellular] <-> H+ [periplasm]. proton diffusion extracellular to periplasm, no gene assigned.
- L-isoleucine [extracellular] <-> L-isoleucine [periplasm]. L-isoleucine diffusion extracellular to periplasm, no gene assigned.
- ATP [cytoplasm] + H2O [cytoplasm] + L-isoleucine [periplasm] -> ADP [cytoplasm] + H+ [cytoplasm] + L-isoleucine [cytoplasm] + phosphate [cytoplasm]. L-isoleucine transport via ABC system, periplasmatic, no gene assigned.
- H+ [periplasm] + L-isoleucine [periplasm] <-> H+ [cytoplasm] + L-isoleucine [cytoplasm]. L-isoleucine reversible transport via proton symport, periplasmatic, no gene assigned.
- myo-inositol [extracellular] <-> myo-inositol [periplasm]. myo-inositol diffusion extracellular to periplasm, no gene assigned.
- H+ [periplasm] + myo-inositol [periplasm] <-> H+ [cytoplasm] + myo-inositol [cytoplasm]. Transport of Inositol via Proton Symport, periplasmatic, no gene assigned.
- Inosine [extracellular] <-> Inosine [periplasm]. Inosine diffusion extracellular to periplasm, no gene assigned.
- H+ [periplasm] + Inosine [periplasm] <-> H+ [cytoplasm] + Inosine [cytoplasm]. Inosine Transport in via Proton Symport, Reversible, periplasmatic, no gene assigned.
- Isethionic acid [extracellular] <-> Isethionic acid [periplasm]. Isethionic acid diffusion extracellular to periplasm, no gene assigned.
- ATP [cytoplasm] + H2O [cytoplasm] + Isethionic acid [periplasm] -> ADP [cytoplasm] + H+ [cytoplasm] + Isethionic acid [cytoplasm] + phosphate [cytoplasm]. isethionate transport via ABC system, periplasmatic, no gene assigned.
- Kestopentaose (4 fru, 1 glc inulin-type fructo-oligosaccharide) [extracellular] <-> Kestopentaose (4 fru, 1 glc inulin-type fructo-oligosaccharide) [periplasm]. Kestopentaose (4 fru, 1 glc inulin-type fructo-oligosaccharide) diffusion extracellular to periplasm, no gene assigned.
- Kestotetraose (3 fru, 1 glc inulin-type fructo-oligosaccharide) [extracellular] <-> Kestotetraose (3 fru, 1 glc inulin-type fructo-oligosaccharide) [periplasm]. Kestotetraose (3 fru, 1 glc inulin-type fructo-oligosaccharide) diffusion extracellular to periplasm, no gene assigned.
- Kestose (2 fru, 1 glc inulin-type fructo-oligosaccharide) [extracellular] <-> Kestose (2 fru, 1 glc inulin-type fructo-oligosaccharide) [periplasm]. Kestose (2 fru, 1 glc inulin-type fructo-oligosaccharide) diffusion extracellular to periplasm, no gene assigned.
- potassium [extracellular] <-> potassium [periplasm]. potassium diffusion extracellular to periplasm, no gene assigned.
- potassium [periplasm] <-> potassium [cytoplasm]. potassium transport via uniport reversible (facilitated diffusion), periplasmatic, no gene assigned.
- H+ [periplasm] + potassium [cytoplasm] -> H+ [cytoplasm] + potassium [periplasm]. potassium proton antiporter irreversible, periplasmatic, no gene assigned.
- D-lactate [extracellular] <-> D-lactate [periplasm]. D-lactate diffusion extracellular to periplasm, no gene assigned.
- H+ [periplasm] + D-lactate [periplasm] <-> H+ [cytoplasm] + D-lactate [cytoplasm]. D-Lactate Transport via Proton Symport, periplasmatic, no gene assigned.
- L-lactate [extracellular] <-> L-lactate [periplasm]. L-lactate diffusion extracellular to periplasm, no gene assigned.
- H+ [periplasm] + L-lactate [periplasm] <-> H+ [cytoplasm] + L-lactate [cytoplasm]. L-Lactate Reversible Transport via Proton Symport, periplasmatic, no gene assigned.
- Lactose [extracellular] <-> Lactose [periplasm]. Lactose diffusion extracellular to periplasm, no gene assigned.
- ATP [cytoplasm] + H2O [cytoplasm] + Lactose [periplasm] -> ADP [cytoplasm] + H+ [cytoplasm] + Lactose [cytoplasm] + phosphate [cytoplasm]. lactose transport via ABC system (import), periplasmatic, no gene assigned.
- H+ [periplasm] + Lactose [periplasm] <-> H+ [cytoplasm] + Lactose [cytoplasm]. Lactose transport via proton symport, periplasmatic, no gene assigned.
- L-cysteate(1-) [extracellular] <-> L-cysteate(1-) [periplasm]. L-cysteate(1-) diffusion extracellular to periplasm, no gene assigned.
- L-cysteate(1-) [periplasm] + ATP [cytoplasm] + H2O [cytoplasm] -> L-cysteate(1-) [cytoplasm] + ADP [cytoplasm] + H+ [cytoplasm] + phosphate [cytoplasm]. L-cysteate transport via ABC system, periplasmatic, no gene assigned.
- L-leucine [extracellular] <-> L-leucine [periplasm]. L-leucine diffusion extracellular to periplasm, no gene assigned.
- ATP [cytoplasm] + H2O [cytoplasm] + L-leucine [periplasm] -> ADP [cytoplasm] + H+ [cytoplasm] + L-leucine [cytoplasm] + phosphate [cytoplasm]. L-leucine transport via ABC system, periplasmatic, no gene assigned.
- H+ [periplasm] + L-leucine [periplasm] <-> H+ [cytoplasm] + L-leucine [cytoplasm]. L-leucine reversible transport via proton symport, periplasmatic, no gene assigned.
- Maltohexaose [extracellular] <-> Maltohexaose [periplasm]. Maltohexaose diffusion extracellular to periplasm, no gene assigned.
- ATP [cytoplasm] + H2O [cytoplasm] + Maltohexaose [periplasm] -> ADP [cytoplasm] + H+ [cytoplasm] + Maltohexaose [cytoplasm] + phosphate [cytoplasm]. maltohexaose transport via ABC system, periplasmatic, no gene assigned.
- maltotriose [extracellular] <-> maltotriose [periplasm]. maltotriose diffusion extracellular to periplasm, no gene assigned.
- ATP [cytoplasm] + H2O [cytoplasm] + maltotriose [periplasm] -> ADP [cytoplasm] + H+ [cytoplasm] + maltotriose [cytoplasm] + phosphate [cytoplasm]. Maltotriose transport via ABC system, periplasmatic (EC 3.6.3), no gene assigned.
- Maltose [extracellular] <-> Maltose [periplasm]. Maltose diffusion extracellular to periplasm, no gene assigned.
- ATP [cytoplasm] + H2O [cytoplasm] + Maltose [periplasm] -> ADP [cytoplasm] + H+ [cytoplasm] + Maltose [cytoplasm] + phosphate [cytoplasm]. maltose transport via ABC system, periplasmatic (EC 3.6.3.19), no gene assigned.
- Maltose [periplasm] + Phosphoenolpyruvate [cytoplasm] -> Maltose 6-phosphate [cytoplasm] + Pyruvate [cytoplasm]. maltose transport via PEP:Pyr PTS, periplasmatic, no gene assigned.
- L-malate [extracellular] <-> L-malate [periplasm]. (S)-malate(2-) diffusion extracellular to periplasm, no gene assigned.
- L-malate [periplasm] + Sodium [periplasm] <-> L-malate [cytoplasm] + Sodium [cytoplasm]. na1[c]/malate symporter, periplasmatic, no gene assigned.
- H+ [periplasm] + L-malate [periplasm] <-> H+ [cytoplasm] + L-malate [cytoplasm]. L-malate reversible transport via proton symport, periplasmatic, no gene assigned.
- 2 H+ [periplasm] + L-malate [periplasm] -> 2 H+ [cytoplasm] + L-malate [cytoplasm]. Malate transport via proton symport (2 H), periplasmatic, no gene assigned.
- D-Mannose 6-phosphate [extracellular] <-> D-Mannose 6-phosphate [periplasm]. D-Mannose 6-phosphate diffusion extracellular to periplasm, no gene assigned.
- D-Mannose 6-phosphate [periplasm] + 2 phosphate [cytoplasm] -> D-Mannose 6-phosphate [cytoplasm] + 2 phosphate [periplasm]. Mannose-6-phosphate transport via phosphate antiport, periplasmatic, no gene assigned.
- mannotriose (beta-1,4) [extracellular] <-> mannotriose (beta-1,4) [periplasm]. mannotriose (beta-1,4) diffusion extracellular to periplasm, no gene assigned.
- ATP [cytoplasm] + H2O [cytoplasm] + mannotriose (beta-1,4) [periplasm] -> ADP [cytoplasm] + H+ [cytoplasm] + mannotriose (beta-1,4) [cytoplasm] + phosphate [cytoplasm]. mannotriose transport via ABC transporter, periplasmatic, no gene assigned.
- D-Mannose [extracellular] <-> D-Mannose [periplasm]. D-Mannose diffusion extracellular to periplasm, no gene assigned.
- ATP [cytoplasm] + H2O [cytoplasm] + D-Mannose [periplasm] -> ADP [cytoplasm] + H+ [cytoplasm] + D-Mannose [cytoplasm] + phosphate [cytoplasm]. mannose transport via ABC transporter, periplasmatic, no gene assigned.
- D-Mannose [periplasm] + Phosphoenolpyruvate [cytoplasm] -> D-Mannose 6-phosphate [cytoplasm] + Pyruvate [cytoplasm]. D-mannose transport via PEP:Pyr PTS, periplasmatic, no gene assigned.
- Melibiose [extracellular] <-> Melibiose [periplasm]. Melibiose diffusion extracellular to periplasm, no gene assigned.
- ATP [cytoplasm] + H2O [cytoplasm] + Melibiose [periplasm] -> ADP [cytoplasm] + H+ [cytoplasm] + Melibiose [cytoplasm] + phosphate [cytoplasm]. melibiose transport via ABC system (import), periplasmatic, no gene assigned.
- H+ [periplasm] + Melibiose [periplasm] <-> H+ [cytoplasm] + Melibiose [cytoplasm]. Melibiose transport in via symport, reversible, periplasmatic, no gene assigned.
- methanol [extracellular] <-> methanol [periplasm]. methanol diffusion extracellular to periplasm, no gene assigned.
- methanol [periplasm] <-> methanol [cytoplasm]. Methanol Diffusion, periplasmatic, no gene assigned.
- L-methionyl-L-alanine [extracellular] <-> L-methionyl-L-alanine [periplasm]. L-methionyl-L-alanine diffusion extracellular to periplasm, no gene assigned.
- ATP [cytoplasm] + H2O [cytoplasm] + L-methionyl-L-alanine [periplasm] -> ADP [cytoplasm] + H+ [cytoplasm] + L-methionyl-L-alanine [cytoplasm] + phosphate [cytoplasm]. L-methionyl-L-alanine transport via ABC system, periplasmatic, no gene assigned.
- L-methionine-R-sulfoxide [extracellular] <-> L-methionine-R-sulfoxide [periplasm]. L-methionine-R-sulfoxide diffusion extracellular to periplasm, no gene assigned.
- ATP [cytoplasm] + H2O [cytoplasm] + L-methionine-R-sulfoxide [periplasm] -> ADP [cytoplasm] + H+ [cytoplasm] + L-methionine-R-sulfoxide [cytoplasm] + phosphate [cytoplasm]. L-methionine R-oxide transport via ABC system, periplasmatic, no gene assigned.
- L-Methionine Sulfoxide [extracellular] <-> L-Methionine Sulfoxide [periplasm]. L-Methionine Sulfoxide diffusion extracellular to periplasm, no gene assigned.
- ATP [cytoplasm] + H2O [cytoplasm] + L-Methionine Sulfoxide [periplasm] -> ADP [cytoplasm] + H+ [cytoplasm] + L-Methionine Sulfoxide [cytoplasm] + phosphate [cytoplasm]. L-methionine S-oxide transport via ABC system, periplasmatic, no gene assigned.
- D-Methionine [extracellular] <-> D-Methionine [periplasm]. D-Methionine diffusion extracellular to periplasm, no gene assigned.
- ATP [cytoplasm] + H2O [cytoplasm] + D-Methionine [periplasm] -> ADP [cytoplasm] + H+ [cytoplasm] + D-Methionine [cytoplasm] + phosphate [cytoplasm]. D-methionine transport via ABC system, periplasmatic, no gene assigned.
- L-methionine [extracellular] <-> L-methionine [periplasm]. L-methionine diffusion extracellular to periplasm, no gene assigned.
- ATP [cytoplasm] + H2O [cytoplasm] + L-methionine [periplasm] -> ADP [cytoplasm] + H+ [cytoplasm] + L-methionine [cytoplasm] + phosphate [cytoplasm]. L-methionine transport via ABC system, periplasmatic, no gene assigned.
- magnesium [extracellular] <-> magnesium [periplasm]. magnesium diffusion extracellular to periplasm, no gene assigned.
- ATP [cytoplasm] + H2O [cytoplasm] + magnesium [periplasm] -> ADP [cytoplasm] + H+ [cytoplasm] + magnesium [cytoplasm] + phosphate [cytoplasm]. magnesium transport via ABC system, periplasmatic, no gene assigned.
- magnesium [cytoplasm] <-> magnesium [periplasm]. magnesium transport in/out via permease (no H+), periplasmatic, no gene assigned.
- methylammonium [cytoplasm] <-> methylammonium [periplasm]. Facilitated Diffusion via Aquaporin into Extracellular Space, periplasmatic, no gene assigned.
- methylammonium [extracellular] <-> methylammonium [periplasm]. methylammonium diffusion extracellular to periplasm, no gene assigned.
- Mn2+ [extracellular] <-> Mn2+ [periplasm]. Mn2+ diffusion extracellular to periplasm, no gene assigned.
- ATP [cytoplasm] + H2O [cytoplasm] + Mn2+ [periplasm] -> ADP [cytoplasm] + H+ [cytoplasm] + Mn2+ [cytoplasm] + phosphate [cytoplasm]. manganese transport via ABC system, periplasmatic, no gene assigned.
- H+ [periplasm] + Mn2+ [periplasm] -> H+ [cytoplasm] + Mn2+ [cytoplasm]. manganese transport in via proton symport, periplasmatic, no gene assigned.
- D-Mannitol [extracellular] <-> D-Mannitol [periplasm]. D-Mannitol diffusion extracellular to periplasm, no gene assigned.
- D-Mannitol [periplasm] + Phosphoenolpyruvate [cytoplasm] -> D-Mannitol 1-phosphate [cytoplasm] + Pyruvate [cytoplasm]. mannitol transport via PEP:Pyr PTS, periplasmatic, no gene assigned.
- 3-(n-Morpholino)Propanesulfonic Acid [extracellular] <-> 3-(n-Morpholino)Propanesulfonic Acid [periplasm]. 3-(n-Morpholino)Propanesulfonic Acid diffusion extracellular to periplasm, no gene assigned.
- ATP [cytoplasm] + H2O [cytoplasm] + 3-(n-Morpholino)Propanesulfonic Acid [periplasm] -> ADP [cytoplasm] + H+ [cytoplasm] + 3-(n-Morpholino)Propanesulfonic Acid [cytoplasm] + phosphate [cytoplasm]. MOPS transport via ABC system, periplasmatic, no gene assigned.
- Menaquinone 8 [extracellular] <-> Menaquinone 8 [periplasm]. Menaquinone 8 diffusion extracellular to periplasm, no gene assigned.
- methanesulfonate [extracellular] <-> methanesulfonate [periplasm]. methanesulfonate diffusion extracellular to periplasm, no gene assigned.
- ATP [cytoplasm] + H2O [cytoplasm] + methanesulfonate [periplasm] -> ADP [cytoplasm] + H+ [cytoplasm] + methanesulfonate [cytoplasm] + phosphate [cytoplasm]. methanesulfonate transport via ABC system (periplasm), periplasmatic, no gene assigned.
- Sodium [extracellular] <-> Sodium [periplasm]. Sodium diffusion extracellular to periplasm, no gene assigned.
- H+ [cytoplasm] + Nicotinate [cytoplasm] <-> H+ [periplasm] + Nicotinate [periplasm]. Nicotinic acid transport by proton symport reversible, periplasmatic, no gene assigned.
- Nicotinate [extracellular] <-> Nicotinate [periplasm]. Nicotinate diffusion extracellular to periplasm, no gene assigned.
- H+ [periplasm] + Sodium [cytoplasm] -> H+ [cytoplasm] + Sodium [periplasm]. sodium transport out via proton antiport, periplasmatic, no gene assigned.
- H+ [cytoplasm] + Nicotinamide [cytoplasm] <-> H+ [periplasm] + Nicotinamide [periplasm]. Nicotinamide transport by proton symport reversible, periplasmatic, no gene assigned.
- Nicotinamide [extracellular] <-> Nicotinamide [periplasm]. Nicotinamide diffusion extracellular to periplasm, no gene assigned.
- Ammonium [periplasm] <-> Ammonium [cytoplasm]. Transport of Ammonium ion, periplasmatic, no gene assigned.
- Ammonium [extracellular] <-> Ammonium [periplasm]. Ammonium diffusion extracellular to periplasm, no gene assigned.
- nickel [extracellular] <-> nickel [periplasm]. nickel diffusion extracellular to periplasm, no gene assigned.
- ATP [cytoplasm] + H2O [cytoplasm] + nickel [periplasm] -> ADP [cytoplasm] + H+ [cytoplasm] + nickel [cytoplasm] + phosphate [cytoplasm]. nickel transport via ABC system, periplasmatic, no gene assigned.
- NMN [extracellular] <-> NMN [periplasm]. NMN diffusion extracellular to periplasm, no gene assigned.
- NMN [periplasm] -> NMN [cytoplasm]. NMN permease, periplasmatic, no gene assigned.
- Nitrite [extracellular] <-> Nitrite [periplasm]. Nitrite diffusion extracellular to periplasm, no gene assigned.
- H+ [periplasm] + Nitrite [periplasm] <-> H+ [cytoplasm] + Nitrite [cytoplasm]. nitrite transport in via proton symport, reversible, periplasmatic, no gene assigned.
- Nitrate [extracellular] <-> Nitrate [periplasm]. Nitrate diffusion extracellular to periplasm, no gene assigned.
- ATP [cytoplasm] + H2O [cytoplasm] + Nitrate [periplasm] -> ADP [cytoplasm] + H+ [cytoplasm] + Nitrate [cytoplasm] + phosphate [cytoplasm]. nitrate transport via ABC system, periplasmatic (EC 3.6.3.26), no gene assigned.
- O2 [periplasm] -> O2 [cytoplasm]. O2 transport in via diffusion, periplasmatic, no gene assigned.
- O2 [extracellular] <-> O2 [periplasm]. O2 diffusion extracellular to periplasm, no gene assigned.
- octadecanoate (n-C18:0) [extracellular] <-> octadecanoate (n-C18:0) [periplasm]. octadecanoate (n-C18:0) diffusion extracellular to periplasm, no gene assigned.
- H+ [periplasm] + octadecanoate (n-C18:0) [periplasm] -> H+ [cytoplasm] + octadecanoate (n-C18:0) [cytoplasm]. Octadecanoate transport via proton symport, periplasmatic, no gene assigned.
- oxalate(2-) [cytoplasm] -> oxalate(2-) [periplasm]. Oxalate secretion by diffusion, periplasmatic, no gene assigned.
- oxalate(2-) [extracellular] <-> oxalate(2-) [periplasm]. oxalate(2-) diffusion extracellular to periplasm, no gene assigned.
- Lead [extracellular] <-> Lead [periplasm]. Lead diffusion extracellular to periplasm, no gene assigned.
- ATP [cytoplasm] + H2O [cytoplasm] + Lead [cytoplasm] -> ADP [cytoplasm] + H+ [cytoplasm] + Lead [periplasm] + phosphate [cytoplasm]. Lead (Pb+2) ABC transporter, periplasmatic, no gene assigned.
- Protoheme [extracellular] <-> Protoheme [periplasm]. Protoheme diffusion extracellular to periplasm, no gene assigned.
- ATP [cytoplasm] + H2O [cytoplasm] + Protoheme [periplasm] -> ADP [cytoplasm] + H+ [cytoplasm] + Protoheme [cytoplasm] + phosphate [cytoplasm]. Heme transport via ABC system, periplasmatic, no gene assigned.
- L-phenylalanine [extracellular] <-> L-phenylalanine [periplasm]. L-phenylalanine diffusion extracellular to periplasm, no gene assigned.
- H+ [periplasm] + L-phenylalanine [periplasm] <-> H+ [cytoplasm] + L-phenylalanine [cytoplasm]. L-phenylalanine reversible transport via proton symport, periplasmatic, no gene assigned.
- ATP [cytoplasm] + H2O [cytoplasm] + phosphate [periplasm] -> ADP [cytoplasm] + H+ [cytoplasm] + 2 phosphate [cytoplasm]. phosphate transport via ABC system, periplasmatic, no gene assigned.
- H+ [periplasm] + phosphate [periplasm] -> H+ [cytoplasm] + phosphate [cytoplasm]. PIt6b irreversible, periplasmatic, no gene assigned.
- 3 Sodium [periplasm] + phosphate [periplasm] -> 3 Sodium [cytoplasm] + phosphate [cytoplasm]. PIt7ir, periplasmatic, no gene assigned.
- phosphate [extracellular] <-> phosphate [periplasm]. hydrogenphosphate diffusion extracellular to periplasm, no gene assigned.
- (R)-Pantothenate [extracellular] <-> (R)-Pantothenate [periplasm]. (R)-Pantothenate diffusion extracellular to periplasm, no gene assigned.
- Sodium [periplasm] + (R)-Pantothenate [periplasm] -> Sodium [cytoplasm] + (R)-Pantothenate [cytoplasm]. Pantothenate sodium symporter, periplasmatic, no gene assigned.
- H+ [cytoplasm] + Diphosphate [cytoplasm] -> H+ [periplasm] + Diphosphate [periplasm]. Diphosphate export via proton symport, periplasmatic, no gene assigned.
- Diphosphate [extracellular] <-> Diphosphate [periplasm]. Diphosphate diffusion extracellular to periplasm, no gene assigned.
- Phenylpropanoate [extracellular] <-> Phenylpropanoate [periplasm]. Phenylpropanoate diffusion extracellular to periplasm, no gene assigned.
- H+ [periplasm] + Phenylpropanoate [periplasm] <-> H+ [cytoplasm] + Phenylpropanoate [cytoplasm]. 3-phenylpropionate transport via proton symport, reversible, periplasmatic, no gene assigned.
- L-proline [extracellular] <-> L-proline [periplasm]. L-proline diffusion extracellular to periplasm, no gene assigned.
- L-proline [periplasm] <-> L-proline [cytoplasm]. Transport of Proline via Pat4, periplasmatic, no gene assigned.
- ATP [cytoplasm] + H2O [cytoplasm] + L-proline [periplasm] -> ADP [cytoplasm] + H+ [cytoplasm] + phosphate [cytoplasm] + L-proline [cytoplasm]. L-proline transport via ABC system, periplasmatic, no gene assigned.
- H+ [periplasm] + L-proline [periplasm] -> H+ [cytoplasm] + L-proline [cytoplasm]. L proline transport in via proton symport, periplasmatic, no gene assigned.
- Sodium [periplasm] + L-proline [periplasm] -> Sodium [cytoplasm] + L-proline [cytoplasm]. Na+/Proline-L Symporter, periplasmatic, no gene assigned.
- Putrescine [extracellular] <-> Putrescine [periplasm]. Putrescine diffusion extracellular to periplasm, no gene assigned.
- ATP [cytoplasm] + H2O [cytoplasm] + Putrescine [periplasm] -> ADP [cytoplasm] + H+ [cytoplasm] + phosphate [cytoplasm] + Putrescine [cytoplasm]. Putrescine-ABC transport, periplasmatic (EC 3.6.3.31), no gene assigned.
- Ubiquinone-8 [extracellular] <-> Ubiquinone-8 [periplasm]. Ubiquinone-8 diffusion extracellular to periplasm, no gene assigned.
- Raffinose [extracellular] <-> Raffinose [periplasm]. Raffinose diffusion extracellular to periplasm, no gene assigned.
- ATP [cytoplasm] + H2O [cytoplasm] + Raffinose [periplasm] -> ADP [cytoplasm] + H+ [cytoplasm] + phosphate [cytoplasm] + Raffinose [cytoplasm]. raffinose transport via ABC system (import), periplasmatic, no gene assigned.
- Riboflavin [extracellular] <-> Riboflavin [periplasm]. Riboflavin diffusion extracellular to periplasm, no gene assigned.
- H+ [periplasm] + Riboflavin [periplasm] <-> H+ [cytoplasm] + Riboflavin [cytoplasm]. riboflavin transport in via proton symport reversible, periplasmatic, no gene assigned.
- D-ribose [extracellular] <-> D-ribose [periplasm]. D-ribose diffusion extracellular to periplasm, no gene assigned.
- ATP [cytoplasm] + H2O [cytoplasm] + D-ribose [periplasm] -> ADP [cytoplasm] + H+ [cytoplasm] + phosphate [cytoplasm] + D-ribose [cytoplasm]. D-ribose transport via ABC system, periplasmatic (EC 3.6.3.17), no gene assigned.
- ATP [cytoplasm] + H2O [cytoplasm] + D-ribose [cytoplasm] -> ADP [cytoplasm] + H+ [cytoplasm] + phosphate [cytoplasm] + D-ribose [periplasm]. D-ribose transport out via ABC system, periplasmatic, no gene assigned.
- L-Rhamnose [extracellular] <-> L-Rhamnose [periplasm]. L-Rhamnose diffusion extracellular to periplasm, no gene assigned.
- H+ [periplasm] + L-Rhamnose [periplasm] <-> H+ [cytoplasm] + L-Rhamnose [cytoplasm]. L-rhamnose transport via proton symport, periplasmatic, no gene assigned.
- Salicin [extracellular] <-> Salicin [periplasm]. Salicin diffusion extracellular to periplasm, no gene assigned.
- Phosphoenolpyruvate [cytoplasm] + Salicin [periplasm] -> Pyruvate [cytoplasm] + Salicin 6-phosphate [cytoplasm]. salicin transport via PEP:Pyr PTS, periplasmatic, no gene assigned.
- D-glucitol [extracellular] <-> D-glucitol [periplasm]. D-glucitol diffusion extracellular to periplasm, no gene assigned.
- Phosphoenolpyruvate [cytoplasm] + D-glucitol [periplasm] -> Pyruvate [cytoplasm] + D-Sorbitol 6-phosphate [cytoplasm]. D sorbitol transport via PEPPyr PTS, periplasmatic, no gene assigned.
- D-serine [extracellular] <-> D-serine [periplasm]. D-serine diffusion extracellular to periplasm, no gene assigned.
- H+ [periplasm] + D-serine [periplasm] <-> H+ [cytoplasm] + D-serine [cytoplasm]. d_Serine transport via proton symport, periplasmatic, no gene assigned.
- L-serine [extracellular] <-> L-serine [periplasm]. L-serine diffusion extracellular to periplasm, no gene assigned.
- H+ [periplasm] + L-serine [periplasm] <-> H+ [cytoplasm] + L-serine [cytoplasm]. L-serine reversible transport via proton symport, periplasmatic, no gene assigned.
- Siroheme [extracellular] <-> Siroheme [periplasm]. Siroheme diffusion extracellular to periplasm, no gene assigned.
- ATP [cytoplasm] + H2O [cytoplasm] + Siroheme [periplasm] -> ADP [cytoplasm] + H+ [cytoplasm] + phosphate [cytoplasm] + Siroheme [cytoplasm]. Siroheme transport via ABC system, periplasmatic, no gene assigned.
- sulfate [extracellular] <-> sulfate [periplasm]. sulfate diffusion extracellular to periplasm, no gene assigned.
- H+ [periplasm] + sulfate [periplasm] <-> H+ [cytoplasm] + sulfate [cytoplasm]. sulfate transport in via proton symport, periplasmatic, no gene assigned.
- ATP [cytoplasm] + H2O [cytoplasm] + sulfate [periplasm] -> ADP [cytoplasm] + H+ [cytoplasm] + phosphate [cytoplasm] + sulfate [cytoplasm]. sulfate transport via ABC system, periplasmatic (EC 3.6.3.25), no gene assigned.
- Spermidine [extracellular] <-> Spermidine [periplasm]. Spermidine diffusion extracellular to periplasm, no gene assigned.
- ATP [cytoplasm] + H2O [cytoplasm] + Spermidine [periplasm] -> ADP [cytoplasm] + H+ [cytoplasm] + phosphate [cytoplasm] + Spermidine [cytoplasm]. spermidine transport via ABC system, periplasmatic (EC 3.6.3.31), no gene assigned.
- L-Sorbose [extracellular] <-> L-Sorbose [periplasm]. L-Sorbose diffusion extracellular to periplasm, no gene assigned.
- ATP [cytoplasm] + H2O [cytoplasm] + L-Sorbose [periplasm] -> ADP [cytoplasm] + H+ [cytoplasm] + phosphate [cytoplasm] + L-Sorbose [cytoplasm]. L-sorbose transport via ABC system, periplasmatic, no gene assigned.
- Stachyose [extracellular] <-> Stachyose [periplasm]. Stachyose diffusion extracellular to periplasm, no gene assigned.
- ATP [cytoplasm] + H2O [cytoplasm] + Stachyose [periplasm] -> ADP [cytoplasm] + H+ [cytoplasm] + phosphate [cytoplasm] + Stachyose [cytoplasm]. stachyose transport via ABC system (import), periplasmatic, no gene assigned.
- Succinate [extracellular] <-> Succinate [periplasm]. Succinate diffusion extracellular to periplasm, no gene assigned.
- 2 H+ [periplasm] + Succinate [periplasm] -> 2 H+ [cytoplasm] + Succinate [cytoplasm]. succinate transport via proton symport (2 H), periplasmatic, no gene assigned.
- Succinate [cytoplasm] <-> Succinate [periplasm]. Succinate transport via diffusion, periplasmatic, no gene assigned.
- 3 H+ [periplasm] + Succinate [periplasm] -> 3 H+ [cytoplasm] + Succinate [cytoplasm]. Succintate transport via proton symport (3 H), periplasmatic, no gene assigned.
- Sucrose [extracellular] <-> Sucrose [periplasm]. Sucrose diffusion extracellular to periplasm, no gene assigned.
- Phosphoenolpyruvate [cytoplasm] + Sucrose [periplasm] -> Pyruvate [cytoplasm] + Sucrose 6-phosphate [cytoplasm]. sucrose transport via PEP:Pyr PTS, periplasmatic, no gene assigned.
- sulfoacetate [extracellular] <-> sulfoacetate [periplasm]. sulfoacetate diffusion extracellular to periplasm, no gene assigned.
- ATP [cytoplasm] + H2O [cytoplasm] + sulfoacetate [periplasm] -> ADP [cytoplasm] + H+ [cytoplasm] + phosphate [cytoplasm] + sulfoacetate [cytoplasm]. sulfoacetate transport via ABC system, periplasmatic, no gene assigned.
- Taurine [extracellular] <-> Taurine [periplasm]. Taurine diffusion extracellular to periplasm, no gene assigned.
- ATP [cytoplasm] + H2O [cytoplasm] + Taurine [periplasm] -> ADP [cytoplasm] + H+ [cytoplasm] + phosphate [cytoplasm] + Taurine [cytoplasm]. taurine transport via ABC system, periplasmatic (EC 3.6.3.36), no gene assigned.
- Thiamin [extracellular] <-> Thiamin [periplasm]. Thiamin diffusion extracellular to periplasm, no gene assigned.
- ATP [cytoplasm] + H2O [cytoplasm] + Thiamin [periplasm] -> ADP [cytoplasm] + H+ [cytoplasm] + phosphate [cytoplasm] + Thiamin [cytoplasm]. thiamine transport via ABC system, periplasmatic, no gene assigned.
- H+ [cytoplasm] + Thiamin [periplasm] <-> H+ [periplasm] + Thiamin [cytoplasm]. Thiamine Transport in via Proton Antiport, periplasmatic, no gene assigned.
- L-threonine [extracellular] <-> L-threonine [periplasm]. L-threonine diffusion extracellular to periplasm, no gene assigned.
- H+ [periplasm] + L-threonine [periplasm] <-> H+ [cytoplasm] + L-threonine [cytoplasm]. L-threonine reversible transport via proton symport, periplasmatic, no gene assigned.
- Thymidine [extracellular] <-> Thymidine [periplasm]. Thymidine diffusion extracellular to periplasm, no gene assigned.
- H+ [periplasm] + Thymidine [periplasm] <-> H+ [cytoplasm] + Thymidine [cytoplasm]. Thymidine Transport in via Proton Symport Reversible, periplasmatic, no gene assigned.
- Trimethylamine N-oxide [extracellular] <-> Trimethylamine N-oxide [periplasm]. Trimethylamine N-oxide diffusion extracellular to periplasm, no gene assigned.
- trimethylamine [extracellular] <-> trimethylamine [periplasm]. trimethylamine diffusion extracellular to periplasm, no gene assigned.
- H+ [periplasm] + trimethylamine [periplasm] <-> H+ [cytoplasm] + trimethylamine [cytoplasm]. Trimethylamine transport via proton symport, reversible, periplasmatic, no gene assigned.
- Trehalose [extracellular] <-> Trehalose [periplasm]. Trehalose diffusion extracellular to periplasm, no gene assigned.
- Phosphoenolpyruvate [cytoplasm] + Trehalose [periplasm] -> Pyruvate [cytoplasm] + alpha,alpha-Trehalose 6-phosphate [cytoplasm]. trehalose transport via PEP:Pyr PTS, periplasmatic (EC 2.7.1.69), no gene assigned.
- L-tryptophan [extracellular] <-> L-tryptophan [periplasm]. L-tryptophan diffusion extracellular to periplasm, no gene assigned.
- H+ [periplasm] + L-tryptophan [periplasm] <-> H+ [cytoplasm] + L-tryptophan [cytoplasm]. L-tryptophan reversible transport via proton symport, periplasmatic, no gene assigned.
- thiosulfate(2-) [extracellular] <-> thiosulfate(2-) [periplasm]. thiosulfate(2-) diffusion extracellular to periplasm, no gene assigned.
- ATP [cytoplasm] + H2O [cytoplasm] + thiosulfate(2-) [periplasm] -> ADP [cytoplasm] + H+ [cytoplasm] + phosphate [cytoplasm] + thiosulfate(2-) [cytoplasm]. thiosulfate transport via ABC system, periplasmatic (EC 3.6.3.25), no gene assigned.
- tetradecanoate (n-C14:0) [extracellular] <-> tetradecanoate (n-C14:0) [periplasm]. tetradecanoate (n-C14:0) diffusion extracellular to periplasm, no gene assigned.
- H+ [periplasm] + tetradecanoate (n-C14:0) [periplasm] -> H+ [cytoplasm] + tetradecanoate (n-C14:0) [cytoplasm]. Tetradecanoate transport via proton symport, periplasmatic, no gene assigned.
- Tyramine [extracellular] <-> Tyramine [periplasm]. tyraminium diffusion extracellular to periplasm, no gene assigned.
- H+ [periplasm] + Tyramine [periplasm] <-> H+ [cytoplasm] + Tyramine [cytoplasm]. Tyramine transport in via proton symport reversible, periplasmatic, no gene assigned.
- L-tyrosine [extracellular] <-> L-tyrosine [periplasm]. L-tyrosine diffusion extracellular to periplasm, no gene assigned.
- H+ [periplasm] + L-tyrosine [periplasm] <-> H+ [cytoplasm] + L-tyrosine [cytoplasm]. L-tyrosine reversible transport via proton symport, periplasmatic, no gene assigned.
- uracil [extracellular] <-> uracil [periplasm]. uracil diffusion extracellular to periplasm, no gene assigned.
- H+ [periplasm] + uracil [periplasm] -> H+ [cytoplasm] + uracil [cytoplasm]. uracil transport in via proton symport, periplasmatic, no gene assigned.
- Urea [extracellular] <-> Urea [periplasm]. Urea diffusion extracellular to periplasm, no gene assigned.
- Urea [periplasm] <-> Urea [cytoplasm]. Urea Transport via Facilitate Diffusion, periplasmatic, no gene assigned.
- Uridine [extracellular] <-> Uridine [periplasm]. Uridine diffusion extracellular to periplasm, no gene assigned.
- H+ [periplasm] + Uridine [periplasm] <-> H+ [cytoplasm] + Uridine [cytoplasm]. Uridine Transport in via Proton Symport Reversible, periplasmatic, no gene assigned.
- L-valine [extracellular] <-> L-valine [periplasm]. L-valine diffusion extracellular to periplasm, no gene assigned.
- ATP [cytoplasm] + H2O [cytoplasm] + L-valine [periplasm] -> ADP [cytoplasm] + H+ [cytoplasm] + phosphate [cytoplasm] + L-valine [cytoplasm]. L-valine transport via ABC system, periplasmatic, no gene assigned.
- H+ [periplasm] + L-valine [periplasm] <-> H+ [cytoplasm] + L-valine [cytoplasm]. L-valine reversible transport via proton symport, periplasmatic, no gene assigned.
- Xanthine [extracellular] <-> Xanthine [periplasm]. Xanthine diffusion extracellular to periplasm, no gene assigned.
- H+ [periplasm] + Xanthine [periplasm] -> H+ [cytoplasm] + Xanthine [cytoplasm]. xanthine transport in via proton symport, periplasmatic, no gene assigned.
- Xylooligosaccharide, xylotetraose [extracellular] <-> Xylooligosaccharide, xylotetraose [periplasm]. Xylooligosaccharide, xylotetraose diffusion extracellular to periplasm, no gene assigned.
- ATP [cytoplasm] + H2O [cytoplasm] + Xylooligosaccharide, xylotetraose [periplasm] -> ADP [cytoplasm] + H+ [cytoplasm] + phosphate [cytoplasm] + Xylooligosaccharide, xylotetraose [cytoplasm]. Xylotetraose transport via ABC system, periplasmatic, no gene assigned.
- aldehydo-D-xylose [extracellular] <-> aldehydo-D-xylose [periplasm]. aldehydo-D-xylose diffusion extracellular to periplasm, no gene assigned.
- ATP [cytoplasm] + H2O [cytoplasm] + aldehydo-D-xylose [periplasm] -> ADP [cytoplasm] + H+ [cytoplasm] + phosphate [cytoplasm] + aldehydo-D-xylose [cytoplasm]. D-xylose transport via ABC system, periplasmatic, no gene assigned.
- aldehydo-D-xylose [periplasm] <-> aldehydo-D-xylose [cytoplasm]. D-Xylose Reversible Transport, periplasmatic, no gene assigned.
- Zinc [extracellular] <-> Zinc [periplasm]. Zinc diffusion extracellular to periplasm, no gene assigned.
- ATP [cytoplasm] + H2O [cytoplasm] + Zinc [periplasm] -> ADP [cytoplasm] + H+ [cytoplasm] + phosphate [cytoplasm] + Zinc [cytoplasm]. zinc transport via ABC system, periplasmatic (EC 3.6.3.5), no gene assigned.